Peroxisome - Providencia manganoxydans
KEGG pathway pmag04146
Organism: Providencia manganoxydans (Prokaryotes > Bacteria > Enterobacteria > Providencia)
The steps and any description are KEGG's general ones. This genome's genes are matched to them by orthology.
Only part of this genome's gene assignments is listed here.
Class: Cellular Processes > Transport and catabolism

Peroxisomes are essential organelles that play a key role in redox signalling and lipid homeostasis. They contribute to many crucial metabolic processes such as fatty acid oxidation, biosynthesis of ether lipids and free radical detoxification. The biogenesis of peroxisomes starts with the early peroxins PEX3, PEX16 and PEX19 and proceeds via several steps. The import of membrane proteins into peroxisomes needs PEX19 for recognition, targeting and insertion via docking at PEX3. Matrix proteins in the cytosol are recognized by peroxisomal targeting signals (PTS) and transported to the docking complex at the peroxisomal membrane. Peroxisomes' deficiencies lead to severe and often fatal inherited peroxisomal disorders (PD). PDs are usually classified in two groups. The first group is disorders of peroxisome biogenesis which include Zellweger syndrome, and the second group is single peroxisomal enzyme deficiencies.

[Genes]
- icd (JI723_08975): isocitrate dehydrogenase [K00031; EC 1.1.1.42]
- fadD (JI723_10870): long-chain-fatty-acid--CoA ligase FadD [K01897; EC 6.2.1.3]
- nudC (JI723_02175): NAD+ diphosphatase [K03426; EC 3.6.1.22]
- sodA (JI723_00345): superoxide dismutase, Fe-Mn family [K04564; EC 1.15.1.1]
- sodB (JI723_11630): superoxide dismutase, Fe-Mn family [K04564; EC 1.15.1.1]
